MapMan bin: Protein translocation > nucleus > nuclear pore complex (NPC) > outer ring > scaffold nucleoporin (NUP160)
Species: Glycine max
Database: MapMan bin assignment (MapMan store resource 533)
Identifier: 23.5.1.1.1
Parent bin: Protein translocation > nucleus > nuclear pore complex (NPC) > outer ring

Genes assigned to this bin (2):
- LOC100807578 (nuclear pore complex protein NUP160)
- LOC100817671 (nuclear pore complex protein NUP160)
